Organism: Dioscorea dumetorum
Source: MapMan bin assignment (PLAZA 5.0)

Component mtRPL1 (1):
DDU314G0245

Component mtRPL10 or psRPL10 (2):
DDU256G0221, DDU550G0756

Component mtRPL11 (5):
DDU592G0012, DDU594G0001, DDU606G0106, DDU607G0002, DDU609G0013

Component mtRPL13 (3):
DDU056G0006, DDU058G0024, DDU524G0014

Component mtRPL14 (1):
DDU550G0805

Component mtRPL15 (2):
DDU161G0008, DDU556G0167

Component mtRPL17 (1):
DDU059G0372

Component mtRPL18 (1):
DDU550G0877

Component mtRPL20 (1):
DDU002G0395

Component mtRPL2-N-terminal (6):
DDU759G0008, DDU508G0008, DDU760G0012, DDU760G0004, DDU608G0027, DDU556G0621

Component mtRPL21 (2):
DDU244G0015, DDU314G0370

Component mtRPL22 (2):
DDU439G0017, DDU693G0365

Component mtRPL23 (3):
DDU154G0014, DDU550G0064, DDU107G0004

Component mtRPL24 (1):
DDU613G0619

Component mtRPL27 (1):
DDU256G0571

Component mtRPL28 (2):
DDU274G0484, DDU866G0025

Component mtRPL29 (2):
DDU801G0152 DDU693G0318

Component mtRPL30 (3):
DDU102G0231, DDU186G0004, DDU407G0044

Component mtRPL2-C-terminal (3):
DDU608G0009 DDU759G0002 DDU760G0016

Component mtRPL3 (1):
DDU256G0488

Component mtRPL4 (1):
DDU500G0141

Component mtRPL6 (1):
DDU693G0589

Component mtRPL7/L12 (7):
DDU029G0071, DDU455G0012, DDU274G0665, DDU721G0049, DDU550G0140, DDU445G0045, DDU211G0021

Component mtRPL9 (1):
DDU002G0420

MapMan bin: Protein biosynthesis > organelle machinery > mitochondrial ribosome > large ribosomal subunit proteome
Identifier: 17.7.1.1
Parent bin: Protein biosynthesis > organelle machinery > mitochondrial ribosome
Child terms with annotated genes: Protein biosynthesis > organelle machinery > mitochondrial ribosome > large ribosomal subunit proteome > component mtRPL1 (1); Protein biosynthesis > organelle machinery > mitochondrial ribosome > large ribosomal subunit proteome > component mtRPL10 or psRPL10 (2); Protein biosynthesis > organelle machinery > mitochondrial ribosome > large ribosomal subunit proteome > component mtRPL11 (5); Protein biosynthesis > organelle machinery > mitochondrial ribosome > large ribosomal subunit proteome > component mtRPL13 (3); Protein biosynthesis > organelle machinery > mitochondrial ribosome > large ribosomal subunit proteome > component mtRPL14 (1); Protein biosynthesis > organelle machinery > mitochondrial ribosome > large ribosomal subunit proteome > component mtRPL15 (2); Protein biosynthesis > organelle machinery > mitochondrial ribosome > large ribosomal subunit proteome > component mtRPL17 (1); Protein biosynthesis > organelle machinery > mitochondrial ribosome > large ribosomal subunit proteome > component mtRPL18 (1); Protein biosynthesis > organelle machinery > mitochondrial ribosome > large ribosomal subunit proteome > component mtRPL20 (1); Protein biosynthesis > organelle machinery > mitochondrial ribosome > large ribosomal subunit proteome > component mtRPL2-N-terminal (6); Protein biosynthesis > organelle machinery > mitochondrial ribosome > large ribosomal subunit proteome > component mtRPL21 (2); Protein biosynthesis > organelle machinery > mitochondrial ribosome > large ribosomal subunit proteome > component mtRPL22 (2); Protein biosynthesis > organelle machinery > mitochondrial ribosome > large ribosomal subunit proteome > component mtRPL23 (3); Protein biosynthesis > organelle machinery > mitochondrial ribosome > large ribosomal subunit proteome > component mtRPL24 (1); Protein biosynthesis > organelle machinery > mitochondrial ribosome > large ribosomal subunit proteome > component mtRPL27 (1); Protein biosynthesis > organelle machinery > mitochondrial ribosome > large ribosomal subunit proteome > component mtRPL28 (2); Protein biosynthesis > organelle machinery > mitochondrial ribosome > large ribosomal subunit proteome > component mtRPL29 (2); Protein biosynthesis > organelle machinery > mitochondrial ribosome > large ribosomal subunit proteome > component mtRPL30 (3); Protein biosynthesis > organelle machinery > mitochondrial ribosome > large ribosomal subunit proteome > component mtRPL2-C-terminal (3); Protein biosynthesis > organelle machinery > mitochondrial ribosome > large ribosomal subunit proteome > component mtRPL3 (1); Protein biosynthesis > organelle machinery > mitochondrial ribosome > large ribosomal subunit proteome > component mtRPL4 (1); Protein biosynthesis > organelle machinery > mitochondrial ribosome > large ribosomal subunit proteome > component mtRPL6 (1); Protein biosynthesis > organelle machinery > mitochondrial ribosome > large ribosomal subunit proteome > component mtRPL7/L12 (7); Protein biosynthesis > organelle machinery > mitochondrial ribosome > large ribosomal subunit proteome > component mtRPL9 (1)
